# Alirocumab Action Pathway (New) (SMP0125308, PW126854)

Organism: Homo sapiens
Category: Drug Action

## Summary
Alirocumab is a PCSK9 inhibitor used as an adjunct to manage heterozygous familial hypercholesterolemia or clinical atherosclerotic cardiovascular disease in patients who require additional lowering of LDL-cholesterol (LDL-C). Alirocumab is an antibody eliciting proprotein convertase subtilisin kexin type 9 (PCSK9) inhibitor activity that is indicated for: (i) use in reducing the risk of myocardial infarction, stroke, and unstable angina requiring hospitalization in adults with established cardiovascular disease 4, and/or (ii) use as an adjunct to diet or use alone or in combination with other lipid-lowering therapies (statins, ezetimibe, for example) for the treatment of adults with primary hyperlipidemia (including heterozygous familial hypercholesterolemia) to reduce low-density lipoprotein cholesterol (LDL-C) levels in the body. PCSK9 is secreted by the liver and typically binds to the LDL receptors in serum and marks them for lysosomal degradation. In result, the LDL receptors are not able to recycle to the plasma membrane, reducing their binding to LDL-C and therefore reducing the clearance of LDL-C from plasma. Therefore by inhibiting PCSK9's actions, alirocumab allows for more LDL-C reuptake by the liver and facilitates a higher rate of clearance. Lower LDL cholesterol concentrations are associated with a reduced risk of coronary heart disease.

## Reactions among these elements
1. Cholesterol + Fatty acid => Cholesterol Ester + Water; enzyme: Lysosomal acid lipase/cholesteryl ester hydrolase (LIPA)

## Proteins
Proprotein convertase subtilisin/kexin type 9 (PCSK9, Q8NBP7); Low-density lipoprotein receptor (LDLR, P01130); Lysosomal acid lipase/cholesteryl ester hydrolase (LIPA, P38571)

## Compounds and other labels in the diagram
Calcium; Cholesterol; Cholesterol Ester; Fatty acid; Low-density lipoprotein receptor; Water

## References
PMID 28846236, PMID 6091915, PMID 2988123, PMID 14702039, PMID 1718995, PMID 8112342, PMID 8725147